One subsystem of Path2Models BMID000000140999, a genome-scale metabolic model of Glaciecola sp. (strain 4H-3-7+YE-5): 44 reactions and 72 genes.
The model assigns no subsystems; reactions are grouped by the KEGG pathway of their KEGG reaction, so a group may be only a fragment of its pathway. Arrows are two-way because the pipeline did not curate directions.

1. D-fructose-1,6-bisphosphate D-glyceraldehyde-3-phosphate-lyase (glycerone-phosphate-forming), EC 4.1.2.13
   D-fructofuranose 1,6-bisphosphate(4-) <-> D-glyceraldehyde 3-phosphate + glycerone phosphate  (intracellular)
   Genes: Glaag_1024 or MetaCyc_GH3Q_1052_MONOMER

2. D-glyceraldehyde-3-phosphate:NAD+ oxidoreductase (phosphorylating), EC 1.2.1.12, 1.2.1.13, 1.2.1.59
   H(+) + NADH(2-) + 3-phosphonato-D-glyceroyl phosphate(4-) <-> D-glyceraldehyde 3-phosphate + NAD(+) + phosphate  (intracellular)
   Genes: Glaag_2692 or Glaag_2698 or MetaCyc_GH3Q_2755_MONOMER or MetaCyc_GH3Q_2761_MONOMER

3. D-glyceraldehyde-3-phosphate aldose-ketose-isomerase, EC 5.3.1.1
   glycerone phosphate <-> D-glyceraldehyde 3-phosphate  (intracellular)
   Genes: Glaag_2755 or MetaCyc_GH3Q_2819_MONOMER

4. D-glyceraldehyde-3-phosphate:NADP+ oxidoreductase (phosphorylating), EC 1.2.1.13, 1.2.1.59
   H(+) + 3-phosphonato-D-glyceroyl phosphate(4-) + NADPH <-> NADP(+) + D-glyceraldehyde 3-phosphate + phosphate  (intracellular)
   Genes: Glaag_2692 or Glaag_2698

5. D-glyceraldehyde-3-phosphate:ferredoxin oxidoreductase, EC 1.2.7.5, 1.2.7.6
   2 H(+) + 3-phospho-D-glycerate + 2 reduced ferredoxin <-> 2 oxidized ferredoxin + H2O + D-glyceraldehyde 3-phosphate  (intracellular)

6. pyruvate:ferredoxin 2-oxidoreductase (CoA-acetylating), EC 1.2.7.-, 1.2.7.1
   H(+) + CO(2) + reduced ferredoxin + acetyl-CoA(4-) <-> CoA + oxidized ferredoxin + pyruvate  (intracellular)
   Genes: Glaag_0998 or Glaag_0999 or Glaag_1000

7. pyruvate:thiamin diphosphate acetaldehydetransferase (decarboxylating), EC 1.2.4.1, 2.2.1.6, 4.1.1.1
   H(+) + H(+) + pyruvate + Thiamine diphosphate <-> CO(2) + 2-Hydroxyethyl-ThPP  (intracellular)
   Genes: Glaag_1000 or Glaag_0695 or Glaag_0696 or Glaag_3828 or Glaag_0998 or Glaag_0999

8. R03270, EC 1.2.4.1
   H(+) + [Dihydrolipoyllysine-residue acetyltransferase] S-acetyldihydrolipoyllysine + Thiamine diphosphate <-> 2-Hydroxyethyl-ThPP + Enzyme N6-(lipoyl)lysine  (intracellular)
   Genes: Glaag_1000 or Glaag_0998 or Glaag_0999

9. enzyme N6-(dihydrolipoyl)lysine:NAD+ oxidoreductase, EC 1.8.1.4
   H(+) + NADH(2-) + Enzyme N6-(lipoyl)lysine <-> dihydrolipoylprotein + NAD(+)  (intracellular)
   Genes: Glaag_0998 or Glaag_1782 or Glaag_1783 or Glaag_2230 or Glaag_2231 or Glaag_2232 or Glaag_0999 or Glaag_1000

10. acetyl-CoA:enzyme N6-(dihydrolipoyl)lysine S-acetyltransferase, EC 2.3.1.12
   dihydrolipoylprotein + acetyl-CoA(4-) <-> CoA + [Dihydrolipoyllysine-residue acetyltransferase] S-acetyldihydrolipoyllysine  (intracellular)
   Genes: Glaag_0999 or Glaag_0998 or Glaag_1000

11. Acetaldehyde:NAD+ oxidoreductase, EC 1.17.1.4, 1.2.1.18, 1.2.1.19, 1.2.1.21, 1.2.1.22, 1.2.1.24, 1.2.1.28, 1.2.1.3, 1.2.1.31, 1.2.1.32, 1.2.1.36, 1.2.1.39, 1.2.1.41, 1.2.1.46, 1.2.1.47, 1.2.1.48, 1.2.1.5, 1.2.1.69, 1.2.1.8, 1.5.1.12
   H2O + acetaldehyde + NAD(+) <-> 2 H(+) + NADH(2-) + acetate  (intracellular)
   Genes: Glaag_1861 or MetaCyc_GH3Q_1569_MONOMER or MetaCyc_GH3Q_1718_MONOMER or MetaCyc_GH3Q_1912_MONOMER or MetaCyc_GH3Q_1950_MONOMER or MetaCyc_GH3Q_2076_MONOMER or MetaCyc_GH3Q_3905_MONOMER or MetaCyc_GH3Q_4234_MONOMER

12. Acetate:CoA ligase (AMP-forming), EC 6.2.1.1
   diphosphate(3-) + AMP + acetyl-CoA(4-) <-> CoA + acetate + ATP  (intracellular)
   Genes: Glaag_0597 or MetaCyc_GH3Q_619_MONOMER

13. Acetaldehyde:NADP+ oxidoreductase, EC 1.2.1.3, 1.2.1.4, 1.2.1.5
   H2O + NADP(+) + acetaldehyde <-> 2 H(+) + acetate + NADPH  (intracellular)
   Genes: Glaag_1861

14. Acetate:CoA ligase (ADP-forming), EC 6.2.1.13
   CoA + acetate + ATP <-> acetyl-CoA(4-) + ADP + phosphate  (intracellular)
   Genes: Glaag_0597

15. ethanol:NAD+ oxidoreductase, EC 1.1.1.1, 1.1.1.6, 1.1.1.71, 1.1.1.78
   H(+) + NADH(2-) + acetaldehyde <-> ethanol + NAD(+)  (intracellular)
   Genes: Glaag_1813 or Glaag_2455 or Glaag_2958 or Glaag_1842 or MetaCyc_GH3Q_3831_MONOMER

16. ethanol:cytochrome c oxidoreductase, EC 1.1.2.8
   2 H(+) + 2 ferrocytochrome c + acetaldehyde <-> 2 ferricytochrome c + ethanol  (intracellular)
   Genes: Glaag_1842 or Glaag_1813 or Glaag_2455 or Glaag_2958

17. Ethanol:NADP+ oxidoreductase, EC 1.1.1.1, 1.1.1.184, 1.1.1.191, 1.1.1.2, 1.1.1.21, 1.1.1.215, 1.1.1.263, 1.1.1.265, 1.1.1.283, 1.1.1.71, 1.1.1.72, 1.1.1.79, 1.1.1.91
   H(+) + NADPH + acetaldehyde <-> ethanol + NADP(+)  (intracellular)
   Genes: Glaag_1813 or Glaag_1842 or Glaag_2455 or Glaag_2958

18. ethanol:cytochrome c oxidoreductase, EC 1.1.2.7
   2 H(+) + 2 a reduced cytochrome cL + acetaldehyde <-> ethanol + 2 Cytochrome cL  (intracellular)
   Genes: Glaag_1813 or Glaag_1842 or Glaag_2455 or Glaag_2958

19. (S)-Lactate:NAD+ oxidoreductase, EC 1.1.1.27
   H(+) + NADH(2-) + pyruvate <-> (S)-lactate + NAD(+)  (intracellular)
   Genes: MetaCyc_GH3Q_637_MONOMER

20. ATP:oxaloacetate carboxy-lyase (transphosphorylating;phosphoenolpyruvate-forming), EC 4.1.1.49
   CO(2) + ADP + phosphoenolpyruvate <-> ATP + oxaloacetate  (intracellular)
   Genes: Glaag_2402 or Glaag_0678 or MetaCyc_GH3Q_2458_MONOMER

21. GTP:oxaloacetate carboxy-lyase (adding GTP;phosphoenolpyruvate-forming), EC 4.1.1.32
   H(+) + oxaloacetate + GTP <-> CO(2) + GDP(2-) + phosphoenolpyruvate  (intracellular)
   Genes: Glaag_0678 or Glaag_2402 or MetaCyc_GH3Q_2458_MONOMER

22. ITP:oxaloacetate carboxy-lyase (adding ITP; phosphoenolpyruvate-forming), EC 4.1.1.32, 4.1.1.49
   H(+) + CO(2) + phosphoenolpyruvate + IDP <-> ITP(3-) + oxaloacetate  (intracellular)
   Genes: Glaag_0678 or Glaag_2402

23. ATP:pyruvate 2-O-phosphotransferase, EC 2.7.1.40
   pyruvate + ATP <-> H(+) + ADP + phosphoenolpyruvate  (intracellular)
   Genes: Glaag_3440 or Glaag_1202 or Glaag_1699 or MetaCyc_GH3Q_3517_MONOMER

24. 2-phospho-D-glycerate hydro-lyase (phosphoenolpyruvate-forming), EC 4.2.1.11
   H2O + phosphoenolpyruvate <-> 2-phospho-D-glycerate  (intracellular)
   Genes: Glaag_1087 or MetaCyc_GH3Q_1115_MONOMER

25. 2-Phospho-D-glycerate 2,3-phosphomutase, EC 5.4.2.1, 5.4.2.4
   3-phospho-D-glycerate <-> 2-phospho-D-glycerate  (intracellular)
   Genes: Glaag_3277 or Glaag_3281 or Glaag_3604 or MetaCyc_GH3Q_727_MONOMER or MetaCyc_GH3Q_1845_MONOMER or MetaCyc_GH3Q_3349_MONOMER or MetaCyc_GH3Q_3353_MONOMER or MetaCyc_GH3Q_3682_MONOMER

26. ATP:D-fructose-6-phosphate 1-phosphotransferase, EC 2.7.1.11
   H(+) + D-fructofuranose 1,6-bisphosphate(4-) + ADP <-> ATP + beta-D-fructofuranose 6-phosphate(2-)  (intracellular)
   Genes: Glaag_2174 or Glaag_0154 or MetaCyc_GH3Q_2228_MONOMER

27. D-Fructose-1,6-bisphosphate 1-phosphohydrolase, EC 3.1.3.11
   H2O + D-fructofuranose 1,6-bisphosphate(4-) <-> beta-D-fructofuranose 6-phosphate(2-) + phosphate  (intracellular)
   Genes: Glaag_0154 or Glaag_2174 or MetaCyc_GH3Q_160_MONOMER

28. alpha-D-Glucose 6-phosphate ketol-isomerase, EC 5.3.1.9
   beta-D-fructofuranose 6-phosphate(2-) <-> alpha-D-glucose 6-phosphate(2-)  (intracellular)
   Genes: Glaag_3616 or MetaCyc_GH3Q_3694_MONOMER

29. Protein-N(pai)-phosphohistidine:sugar N(pai)-phosphotransferase, EC 2.7.1.69
   2 H(+) + alpha-D-glucose 6-phosphate(2-) + Protein histidine <-> D-glucopyranose + Protein N(pi)-phospho-L-histidine  (intracellular)
   Genes: Glaag_2585

30. Protein-N(pai)-phosphohistidine:sugar N(pai)-phosphotransferase, EC 2.7.1.69
   2 H(+) + arbutin 6-phosphate + Protein histidine <-> hydroquinone O-beta-D-glucopyranoside + Protein N(pi)-phospho-L-histidine  (intracellular)
   Genes: Glaag_2585

31. Protein-N(pai)-phosphohistidine:sugar N(pai)-phosphotransferase, EC 2.7.1.69
   2 H(+) + salicin-6-phosphate + Protein histidine <-> salicin + Protein N(pi)-phospho-L-histidine  (intracellular)
   Genes: Glaag_2585

32. alpha-D-Glucose 1-phosphate 1,6-phosphomutase, EC 5.4.2.10, 5.4.2.2, 5.4.2.5, 5.4.2.6, 5.4.2.8
   alpha-D-glucose 6-phosphate(2-) <-> alpha-D-glucose 1-phosphate(2-)  (intracellular)
   Genes: Glaag_2064 or MetaCyc_GH3Q_1827_MONOMER or MetaCyc_GH3Q_2118_MONOMER

33. alpha-D-Glucose 6-phosphate ketol-isomerase, EC 5.1.3.15, 5.3.1.9
   alpha-D-glucose 6-phosphate(2-) <-> beta-D-glucose 6-phosphate(2-)  (intracellular)
   Genes: Glaag_3616 or Glaag_2699

34. D-glucose-6-phosphate aldose-ketose-isomerase, EC 5.3.1.9
   beta-D-fructofuranose 6-phosphate(2-) <-> beta-D-glucose 6-phosphate(2-)  (intracellular)
   Genes: Glaag_3616 or MetaCyc_GH3Q_3694_MONOMER

35. ATP:beta-D-glucose 6-phosphotransferase, EC 2.7.1.1, 2.7.1.2
   H(+) + beta-D-glucose 6-phosphate(2-) + ADP <-> beta-D-glucose + ATP  (intracellular)
   Genes: Glaag_3435 or MetaCyc_GH3Q_3512_MONOMER

36. D-glucose 1-epimerase, EC 5.1.3.3
   beta-D-glucose <-> alpha-D-glucose  (intracellular)
   Genes: Glaag_0830 or Glaag_1609 or MetaCyc_GH3Q_2762_MONOMER or MetaCyc_GH3Q_855_MONOMER or MetaCyc_GH3Q_1654_MONOMER

37. ATP:alpha-D-glucose 6-phosphotransferase, EC 2.7.1.1, 2.7.1.2
   H(+) + alpha-D-glucose 6-phosphate(2-) + ADP <-> ATP + alpha-D-glucose  (intracellular)
   Genes: Glaag_3435

38. alpha-D-Glucose 6-phosphate phosphohydrolase, EC 3.1.3.9
   H2O + alpha-D-glucose 6-phosphate(2-) <-> phosphate + alpha-D-glucose  (intracellular)
   Genes: Glaag_3435

39. Polyphosphate:D-glucose 6-phosphotransferase, EC 2.7.1.63
   an oligophosphate + alpha-D-glucose <-> an oligophosphate + alpha-D-glucose 6-phosphate(2-)  (intracellular)
   Genes: Glaag_3435

40. Polyphosphate:D-glucose 6-phosphotransferase, EC 2.7.1.63
   beta-D-glucose + an oligophosphate <-> an oligophosphate + beta-D-glucose 6-phosphate(2-)  (intracellular)
   Genes: Glaag_3435

41. ADP:D-glucose 6-phosphotransferase, EC 2.7.1.147
   H(+) + AMP + beta-D-glucose 6-phosphate(2-) <-> beta-D-glucose + ADP  (intracellular)
   Genes: Glaag_3435

42. ADP:D-glucose 6-phosphotransferase, EC 2.7.1.147
   H(+) + AMP + alpha-D-glucose 6-phosphate(2-) <-> ADP + alpha-D-glucose  (intracellular)
   Genes: Glaag_3435

43. ADP:D-fructose-6-phosphate 1-phosphotransferase, EC 2.7.1.146
   H(+) + AMP + D-fructofuranose 1,6-bisphosphate(4-) <-> ADP + beta-D-fructofuranose 6-phosphate(2-)  (intracellular)
   Genes: Glaag_0154 or Glaag_2174

44. ATP:3-phospho-D-glycerate 1-phosphotransferase, EC 2.7.2.3
   3-phosphonato-D-glyceroyl phosphate(4-) + ADP <-> 3-phospho-D-glycerate + ATP  (intracellular)
   Genes: Glaag_1023 or MetaCyc_GH3Q_1051_MONOMER

Genes: Glaag_1024, MetaCyc_GH3Q_1052_MONOMER, Glaag_1861, MetaCyc_GH3Q_1569_MONOMER, MetaCyc_GH3Q_1718_MONOMER, MetaCyc_GH3Q_1912_MONOMER, MetaCyc_GH3Q_1950_MONOMER, MetaCyc_GH3Q_2076_MONOMER, MetaCyc_GH3Q_3905_MONOMER, MetaCyc_GH3Q_4234_MONOMER, Glaag_1813, Glaag_2455, Glaag_2958, Glaag_1842, MetaCyc_GH3Q_3831_MONOMER, Glaag_1000, Glaag_0695, Glaag_0696, Glaag_3828, Glaag_0998, Glaag_0999, Glaag_3440, Glaag_1202, Glaag_1699, MetaCyc_GH3Q_3517_MONOMER, Glaag_1087, MetaCyc_GH3Q_1115_MONOMER, Glaag_3277, Glaag_3281, Glaag_3604, MetaCyc_GH3Q_727_MONOMER, MetaCyc_GH3Q_1845_MONOMER, MetaCyc_GH3Q_3349_MONOMER, MetaCyc_GH3Q_3353_MONOMER, MetaCyc_GH3Q_3682_MONOMER, Glaag_2692, Glaag_2698, MetaCyc_GH3Q_2755_MONOMER, MetaCyc_GH3Q_2761_MONOMER, Glaag_2755, MetaCyc_GH3Q_2819_MONOMER, Glaag_2174, Glaag_0154, MetaCyc_GH3Q_2228_MONOMER, MetaCyc_GH3Q_160_MONOMER, Glaag_2585, Glaag_3616, MetaCyc_GH3Q_3694_MONOMER, Glaag_2064, MetaCyc_GH3Q_1827_MONOMER, MetaCyc_GH3Q_2118_MONOMER, Glaag_3435, MetaCyc_GH3Q_3512_MONOMER, Glaag_2699, Glaag_0830, Glaag_1609, MetaCyc_GH3Q_2762_MONOMER, MetaCyc_GH3Q_855_MONOMER, MetaCyc_GH3Q_1654_MONOMER, Glaag_1782, Glaag_1783, Glaag_2230, Glaag_2231, Glaag_2232, Glaag_1023, MetaCyc_GH3Q_1051_MONOMER, Glaag_2402, Glaag_0678, MetaCyc_GH3Q_2458_MONOMER, Glaag_0597, MetaCyc_GH3Q_619_MONOMER, MetaCyc_GH3Q_637_MONOMER

Subsystem: Glycolysis / Gluconeogenesis